AGORA2 Ardenticatena maritima 110S: NAD metabolism
Organism: Ardenticatena maritima 110S
16 reactions and 12 genes.

reaction | equation | compartment | EC | gene rule | PMID
L-aspartate oxidase | L-aspartate + Water + O2 -> Hydrogen peroxide + Ammonium + Oxaloacetate | cytosol | 1.4.3.16 | ARMA_RS08230 | -
L-aspartate oxidase | L-aspartate + Fumarate -> proton + Iminoaspartate + Succinate | cytosol | 1.4.3.16 | - | -
quinolinate synthase | Dihydroxyacetone phosphate + Iminoaspartate -> 2 Water + hydrogenphosphate + quinolinate(2-) | cytosol | 4.1.99.- | ARMA_RS08235 | -
Nicotinate-Nucleotide Diphosphorylase (Carboxylating) | 2 proton + 5-Phospho-alpha-D-ribose 1-diphosphate + quinolinate(2-) -> Carbon dioxide + Nicotinate D-ribonucleotide + Diphosphate | cytosol | 2.4.2.19 | ARMA_RS08240 | -
Nicotinate-Nucleotide Adenylyltransferase | ATP + proton + Nicotinate D-ribonucleotide -> Deamino-NAD+ + Diphosphate | cytosol | 2.7.7.1, 2.7.7.18 | ARMA_RS01755 | -
NAD synthase (nh3) | ATP + Deamino-NAD+ + Ammonium -> AMP + proton + Nicotinamide adenine dinucleotide + Diphosphate | cytosol | 6.3.1.5, 6.3.5.1 | ARMA_RS07050 | -
NAD Synthase (Glutamine-Hydrolysing) | ATP + Deamino-NAD+ + L-glutamine + Water -> AMP + L-glutamate + proton + Nicotinamide adenine dinucleotide + Diphosphate | cytosol | 6.3.5.1 | ARMA_RS07050 | -
Nicotinate-nucleotide dimethylbenzimidazole phosphoribosyltransferase | 5,6-Dimethylbenzimidazole + Nicotinate D-ribonucleotide -> N1-(5-Phospho-alpha-D-ribosyl)-5,6-dimethylbenzimidazole + proton + Nicotinate | cytosol | 2.4.2.21 | ARMA_RS05160 | -
NAPRTase | proton + Nicotinate + 5-Phospho-alpha-D-ribose 1-diphosphate -> Nicotinate D-ribonucleotide + Diphosphate | cytosol | 2.4.2.11 | ARMA_RS04815 | -
Nicotinate D-Ribonucleotide Phosphohydrolase | Water + Nicotinate D-ribonucleotide -> Nicotinate D-ribonucleoside + hydrogenphosphate | cytosol | 3.1.3.-, 3.1.3.5 | ARMA_RS11100 or ARMA_RS13210 | -
nucleotide phosphatase | proton + Nicotinate + alpha-D-Ribose 1-phosphate <-> Nicotinate D-ribonucleoside + hydrogenphosphate | cytosol | 2.4.2.1 | ARMA_RS05505 | -
L-aspartate oxidase | L-aspartate + O2 -> Hydrogen peroxide + proton + Iminoaspartate | cytosol | 1.4.3.16 | ARMA_RS08230 | -
NAD Kinase | ATP + Nicotinamide adenine dinucleotide -> ADP + proton + Nicotinamide adenine dinucleotide phosphate | cytosol | 2.7.1.23 | ARMA_RS01135 | -
NAD kinase (dTTP) | dTTP + Nicotinamide adenine dinucleotide -> dTDP + proton + Nicotinamide adenine dinucleotide phosphate | cytosol | 2.7.1.23 | ARMA_RS01135 | -
Purine-Nucleoside Phosphorylase | hydrogenphosphate + N-Ribosylnicotinamide <-> proton + Nicotinamide + alpha-D-Ribose 1-phosphate | cytosol | 2.4.2.-, 2.4.2.1 | ARMA_RS05505 | -
nicotinamidase | Water + Nicotinamide -> Nicotinate + Ammonium | cytosol | 3.5.1.19 | ARMA_RS00875 | -